One subsystem of EMBL GEMs Helicobacter typhlonius, a genome-scale metabolic model of Helicobacter typhlonius: 30 reactions and 12 genes.
The model file names no subsystems; reactions are grouped by the subsystem or pathway that their identifiers have in BiGG, VMH, KEGG or MetaCyc, so a group may be only a fragment of its pathway.

reaction | equation | compartment | EC | gene rule | PMID
Acyl-CoA dehydrogenase (butanoyl-CoA) | Butanoyl-CoA + FAD <-> Crotonoyl-CoA + FADH2 | cytosol | 1.3.99.3 | BN2458_RS01875 | -
Acyl-CoA dehydrogenase (hexanoyl-CoA) | FAD + Hexanoyl-CoA (n-C6:0CoA) <-> FADH2 + Trans-Hex-2-enoyl-CoA | cytosol | 1.3.99.3 | BN2458_RS01875 | -
Acyl-CoA dehydrogenase (tetradecanoyl-CoA) | FAD + Tetradecanoyl-CoA (n-C14:0CoA) <-> FADH2 + Trans-Tetradec-2-enoyl-CoA | cytosol | 1.3.99.3 | - | -
3-cis-2-trans-enoyl-CoA isomerase | Tetradecenoyl-CoA (n-C14:1CoA) <-> Trans-Tetradec-2-enoyl-CoA | cytosol | 5.3.3.8 | BN2458_RS02030 | -
3-hydroxyacyl-CoA dehydratase (3-hydroxytetradecanoyl-CoA) | (S)-3-Hydroxytetradecanoyl-CoA <-> H2O + Trans-Tetradec-2-enoyl-CoA | cytosol | 4.2.1.74 | - | -
3-cis-2-trans-enoyl-CoA isomerase | Hexadecenoyl-CoA (n-C16:1CoA) <-> Trans-Hexadec-2-enoyl-CoA | cytosol | 5.3.3.8 | BN2458_RS02030 | -
3-hydroxyacyl-CoA dehydratase (3-hydroxyhexadecanoyl-CoA) | (S)-3-Hydroxyhexadecanoyl-CoA <-> H2O + Trans-Hexadec-2-enoyl-CoA | cytosol | 4.2.1.74 | - | -
3-cis-2-trans-enoyl-CoA isomerase | Octadecenoyl-CoA (n-C18:1CoA) <-> Trans-Octadec-2-enoyl-CoA | cytosol | 5.3.3.8 | BN2458_RS02030 | -
3-hydroxyacyl-CoA dehydratase (3-hydroxyoctadecanoyl-CoA) | (S)-3-Hydroxyoctadecanoyl-CoA <-> H2O + Trans-Octadec-2-enoyl-CoA | cytosol | 4.2.1.134 | - | -
3-hydroxyacyl-CoA dehydrogenase (3-oxotetradecanoyl-CoA) | (S)-3-Hydroxytetradecanoyl-CoA + NAD+ -> 3-Oxotetradecanoyl-CoA + H+ + NADH | cytosol | 1.1.1.35 | BN2458_RS02030 | -
3-hydroxyacyl-CoA dehydrogenase (3-oxohexadecanoyl-CoA) | (S)-3-Hydroxyhexadecanoyl-CoA + NAD+ -> 3-Oxohexadecanoyl-CoA + H+ + NADH | cytosol | 1.1.1.35 | BN2458_RS02030 | -
Acetyl-CoA C-acyltransferase (tetradecanoyl-CoA) (r) | Acetyl-CoA + Tetradecanoyl-CoA (n-C14:0CoA) <-> 3-Oxohexadecanoyl-CoA + CoA | cytosol | 2.3.1.9 | - | -
3-hydroxyacyl-CoA dehydrogenase (3-oxooctadecanoyl-CoA) | (S)-3-Hydroxyoctadecanoyl-CoA + NAD+ -> 3-Oxooctadecanoyl-CoA + H+ + NADH | cytosol | 1.1.1.35 | BN2458_RS02030 | -
Acetyl-CoA acyltransferase (hexadecanoyl-CoA), (r) | 3-Oxooctadecanoyl-CoA + CoA <-> Acetyl-CoA + Palmitoyl-CoA (n-C16:0CoA) | cytosol | - | - | -
Acetyl-CoA C-acetyltransferase | 2 Acetyl-CoA <-> Acetoacetyl-CoA + CoA | cytosol | 2.3.1.9 | - | -
Acetyl-CoA carboxylase | Acetyl-CoA + ATP + Bicarbonate -> ADP + H+ + Malonyl-CoA + Phosphate | cytosol | 6.4.1.2 | accA and accD and BN2458_RS06440 and accB | -
Malonyl-CoA-ACP transacylase | Acyl carrier protein + Malonyl-CoA <-> CoA + Malonyl-[acyl-carrier protein] | cytosol | 2.3.1.86 | fabD | -
Fatty acid biosynthesis (n-C14:0) | Acetoacetyl-ACP + 17 H+ + 5 Malonyl-[acyl-carrier protein] + 12 NADPH -> 5 Acyl carrier protein + 5 CO2 + 6 H2O + Myristoyl-ACP (n-C14:0ACP) + 12 NADP+ | cytosol | - | BN2458_RS01980 and fabG and fabZ and fabI | -
Acetyl-CoA ACP transacylase | Acyl carrier protein + Acetyl-CoA <-> Acetyl-ACP + CoA | cytosol | 2.3.1.86 | BN2458_RS08245 | -
Beta-ketoacyl-ACP synthase | Acetyl-ACP + H+ + Malonyl-[acyl-carrier protein] -> Acyl carrier protein + Acetoacetyl-ACP + CO2 | cytosol | 2.3.1.86 | BN2458_RS01980 | -
Fatty acid biosynthesis (n-C16:0) | Acetoacetyl-ACP + 20 H+ + 6 Malonyl-[acyl-carrier protein] + 14 NADPH -> 6 Acyl carrier protein + 6 CO2 + 7 H2O + 14 NADP+ + Palmitoyl-ACP (n-C16:0ACP) | cytosol | - | BN2458_RS01980 and fabG and fabZ and fabI | -
Fatty acid biosynthesis (n-C18:1) | Acetoacetyl-ACP + 22 H+ + 7 Malonyl-[acyl-carrier protein] + 15 NADPH -> 7 Acyl carrier protein + 7 CO2 + 8 H2O + 15 NADP+ + Cis-octadec-11-enoyl-[acyl-carrier protein] (n-C18:1) | cytosol | - | BN2458_RS01980 and fabG and fabZ and fabI | -
Beta-ketoacyl-ACP synthase (2) | Acetyl-CoA + H+ + Malonyl-[acyl-carrier protein] -> Acetoacetyl-ACP + CO2 + CoA | cytosol | 2.3.1.180 | BN2458_RS08245 | -
3-hydroxy-myristoyl-ACP synthesis | Dodecanoyl-ACP (n-C12:0ACP) + 2 H+ + Malonyl-[acyl-carrier protein] + NADPH -> (R)-3-Hydroxytetradecanoyl-[acyl-carrier protein] + Acyl carrier protein + CO2 + NADP+ | cytosol | - | - | -
3-hydroxyacyl-CoA dehydrogenase (3-oxohexanoyl-CoA) | 3-Oxohexanoyl-CoA + H+ + NADH <-> (S)-3-Hydroxyhexanoyl-CoA + NAD+ | cytosol | 1.1.1.35 | - | -
3-hydroxyacyl-CoA dehydrogenase (3-oxohexanoyl-CoA) | (S)-3-Hydroxyhexanoyl-CoA + NAD+ -> 3-Oxohexanoyl-CoA + H+ + NADH | cytosol | 1.1.1.35 | BN2458_RS02030 | -
3-hydroxyacyl-CoA dehydrogenase (3-oxodecanoyl-CoA) | 3-Oxodecanoyl-CoA + H+ + NADH <-> (S)-3-Hydroxydecanoyl-CoA + NAD+ | cytosol | 1.1.1.35 | - | -
3-hydroxyacyl-CoA dehydrogenase (3-oxodecanoyl-CoA) | (S)-3-Hydroxydecanoyl-CoA + NAD+ -> 3-Oxodecanoyl-CoA + H+ + NADH | cytosol | 1.1.1.35 | BN2458_RS02030 | -
3-hydroxyacyl-CoA dehydrogenase (3-oxododecanoyl-CoA) | 3-Oxododecanoyl-CoA + H+ + NADH <-> (S)-3-Hydroxydodecanoyl-CoA + NAD+ | cytosol | 1.1.1.35 | - | -
3-hydroxyacyl-CoA dehydrogenase (3-oxododecanoyl-CoA) | (S)-3-Hydroxydodecanoyl-CoA + NAD+ -> 3-Oxododecanoyl-CoA + H+ + NADH | cytosol | 1.1.1.35 | BN2458_RS02030 | -

Genes: accA, accD, BN2458_RS06440, accB, BN2458_RS01875, BN2458_RS08245, BN2458_RS01980, fabG, fabZ, fabI, BN2458_RS02030, fabD

Subsystem: Membrane Lipid Metabolism